N(7)-methylguanine-tRNA biosynthesis in Hydrocarboniphaga effusa AP103

Class: tRNA modification. Proteins placed by automatic annotation (unreviewed entries).

Member: tRNA (guanine(46)-N(7))-methyltransferase (EC 2.1.1.33). Genes: trmB (WQQ_24540, I7ZB30)
  guanosine(46) in tRNA + S-adenosyl-L-methionine = N(7)-methylguanosine(46) in tRNA + S-adenosyl-L-homocysteine [RHEA:42708]
